Lysine biosynthesis II

Organism: Oryza minuta
Source: Plant Reactome R-OMI-1119283; GO: obsolete L-lysine biosynthetic process via diaminopimelate and L-2-acetamido-6-oxoheptanedioate (GO:0033360)

Inferred computationally, by protein orthology, from the curated rice pathway; names of forms and residue numbers follow that pathway's proteins.

Parent pathway: Amino acid biosynthesis

Steps in order:

(1) aspartate kinase
Equation: L-Asp + ATP => L-aspartyl-4-phosphate + ADP
Compartment: cytosol
Catalyst: aspartate kinase, aspartate kinase activity (EC 2.7.2.4)
Where:
  L-Asp = L-aspartate(1-)
  L-aspartyl-4-phosphate = 4-phospho-L-aspartic acid
  aspartate kinase = any of Homologues of aspartokinase (LOC_OS03G63330.1), Homologues of bifunctional aspartokinase/homoserine dehydrogenase (LOC_OS08G25390.1)
  Homologues of aspartokinase (LOC_OS03G63330.1) = any of MiLcomp141596_c0_seq29, MiLcomp141596_c0_seq1, MiLcomp141596_c0_seq5, MiLcomp141596_c0_seq20, MiLcomp141596_c0_seq30, MiLcomp141596_c0_seq42, MiLcomp141596_c0_seq7, MiLcomp141596_c0_seq41, MiLcomp141596_c0_seq22, MiLcomp141596_c0_seq45, MiLcomp135334_c0_seq1
  Homologues of bifunctional aspartokinase/homoserine dehydrogenase (LOC_OS08G25390.1) = any of MiLcomp142212_c0_seq3, MiLcomp142212_c0_seq2, MiLcomp142212_c0_seq1
Next: step 2
Leads on, in another pathway, to: aspartate-semialdehyde dehydrogenase plastidic (in Lysine biosynthesis VI)

(2) aspartate-semialdehyde dehydrogenase
Equation: L-aspartyl-4-phosphate + NADPH + H+ => L-aspartate-semialdehyde + NADP+ + Pi
Compartment: cytosol
Catalyst: aspartate-semialdehyde dehydrogenase, aspartate-semialdehyde dehydrogenase (NADP+) activity (EC 1.2.1.11)
Where:
  L-aspartate-semialdehyde = L-aspartic 4-semialdehyde
  aspartate-semialdehyde dehydrogenase = any of MiLcomp136611_c0_seq1, Homologues of semialdehyde dehydrogenase (LOC_OS03G55280.1)
  Homologues of semialdehyde dehydrogenase (LOC_OS03G55280.1) = any of MiLcomp128959_c0_seq1, MiLcomp120742_c0_seq2
Next: step 3
Leads on, in another pathway, to: homoserine dehydrogenase (in Homoserine biosynthesis)

(3) dihydrodipicolinate synthase
Equation: L-aspartate-semialdehyde + PYR => L-2,3-dihydrodipicolinate + 2 H2O
Compartment: cytosol
Catalyst: Homologues of dihydrodipicolinate synthase (LOC_OS04G48540.1), 4-hydroxy-tetrahydrodipicolinate synthase activity (EC 4.3.3.7)
Where:
  PYR = pyruvate
  L-2,3-dihydrodipicolinate = (S)-2,3-dihydrodipicolinic acid
  Homologues of dihydrodipicolinate synthase (LOC_OS04G48540.1) = any of MiLcomp141909_c0_seq2, MiLcomp123635_c0_seq1, MiLcomp141909_c0_seq1, MiLcomp123635_c0_seq2
Next: step 4
Leads on, in another pathway, to: dihydrodipicolinate reductase plastidic (in Lysine biosynthesis VI)

(4) dihydrodipicolinate reductase
Equation: L-2,3-dihydrodipicolinate + NAD(P)H + H+ => tetrahydrodipicolinate + NAD(P)+
Compartment: cytosol
Catalyst: dihydrodipicolinate reductase, 4-hydroxy-tetrahydrodipicolinate reductase activity (EC 1.17.1.8)
Where:
  NAD(P)H = any of NADH, NADPH
  tetrahydrodipicolinate = (S)-2,3,4,5-tetrahydrodipicolinate(2-)
  NAD(P)+ = any of NAD+, NADP+
  dihydrodipicolinate reductase = any of Homologues of dihydrodipicolinate reductase (LOC_OS03G02570.1), MiLcomp136611_c0_seq1, Homologues of dihydrodipicolinate reductase (LOC_OS02G24020.1), Homologues of uncharacterized protein ycf39 (LOC_OS08G44000.1), Homologues of glyceraldehyde-3-phosphate dehydrogenase (LOC_OS04G40950.1), Homologues of glyceraldehyde-3-phosphate dehydrogenase (LOC_OS08G03290.1)
  Homologues of dihydrodipicolinate reductase (LOC_OS03G02570.1) = any of MiLcomp86453_c0_seq2, MiLcomp134699_c0_seq2, MiLcomp134699_c0_seq1
  Homologues of dihydrodipicolinate reductase (LOC_OS02G24020.1) = any of MiLcomp138086_c0_seq1, MiLcomp138206_c0_seq1, MiLcomp138206_c0_seq6, MiLcomp138086_c0_seq2, MiLcomp138206_c0_seq5, MiLcomp138206_c0_seq4, MiLcomp138206_c0_seq2, MiLcomp138206_c0_seq3
  Homologues of uncharacterized protein ycf39 (LOC_OS08G44000.1) = any of MiLcomp133038_c0_seq1, MiLcomp126086_c0_seq1, MiLcomp133551_c0_seq1
  Homologues of glyceraldehyde-3-phosphate dehydrogenase (LOC_OS04G40950.1) = any of MiLcomp2679_c0_seq1, MiLcomp130278_c0_seq1, MiLcomp100639_c0_seq1, MiLcomp30545_c0_seq1, MiLcomp130278_c0_seq2, MiLcomp135240_c0_seq1, MiLcomp131574_c0_seq1, MiLcomp138995_c0_seq2, MiLcomp128992_c1_seq1, MiLcomp138995_c0_seq3, MiLcomp138995_c0_seq1
  Homologues of glyceraldehyde-3-phosphate dehydrogenase (LOC_OS08G03290.1) = any of MiLcomp2679_c0_seq1, MiLcomp130278_c0_seq1, MiLcomp100639_c0_seq1, MiLcomp30545_c0_seq1, MiLcomp130278_c0_seq2, MiLcomp135240_c0_seq1, MiLcomp131574_c0_seq1, MiLcomp138995_c0_seq2, MiLcomp128992_c1_seq1, MiLcomp138995_c0_seq3, MiLcomp138995_c0_seq1
Leads on, in another pathway, to: diaminopimelate aminotransferase plastidic (in Lysine biosynthesis VI)

(5) diaminopimelate epimerase
Equation: L,L-diaminopimelate => meso-diaminopimelate
Compartment: cytosol
Catalyst: MiLcomp133415_c0_seq1, diaminopimelate epimerase activity (EC 5.1.1.7)
Where:
  L,L-diaminopimelate = LL-2,6-diaminopimelic acid
  meso-diaminopimelate = meso-2,6-diaminopimelic acid
Next: step 6
Leads on, in another pathway, to: diaminopimelate decarboxylase plastidic (in Lysine biosynthesis VI)

(6) diaminopimelate decarboxylase
Equation: meso-diaminopimelate => CO2 + L-Lys
Compartment: cytosol
Catalyst: MiLcomp133895_c0_seq1, diaminopimelate decarboxylase activity (EC 4.1.1.20)
Where:
  L-Lys = L-lysinium(1+)

Genes (48): MiLcomp100639_c0_seq1, MiLcomp120742_c0_seq2, MiLcomp123635_c0_seq1, MiLcomp123635_c0_seq2, MiLcomp126086_c0_seq1, MiLcomp128959_c0_seq1, MiLcomp128992_c1_seq1, MiLcomp130278_c0_seq1, MiLcomp130278_c0_seq2, MiLcomp131574_c0_seq1, MiLcomp133038_c0_seq1, MiLcomp133415_c0_seq1, MiLcomp133551_c0_seq1, MiLcomp133895_c0_seq1, MiLcomp134699_c0_seq1, MiLcomp134699_c0_seq2, MiLcomp135240_c0_seq1, MiLcomp135334_c0_seq1, MiLcomp136611_c0_seq1, MiLcomp138086_c0_seq1, MiLcomp138086_c0_seq2, MiLcomp138206_c0_seq1, MiLcomp138206_c0_seq2, MiLcomp138206_c0_seq3, MiLcomp138206_c0_seq4, MiLcomp138206_c0_seq5, MiLcomp138206_c0_seq6, MiLcomp138995_c0_seq1, MiLcomp138995_c0_seq2, MiLcomp138995_c0_seq3, MiLcomp141596_c0_seq1, MiLcomp141596_c0_seq20, MiLcomp141596_c0_seq22, MiLcomp141596_c0_seq29, MiLcomp141596_c0_seq30, MiLcomp141596_c0_seq41, MiLcomp141596_c0_seq42, MiLcomp141596_c0_seq45, MiLcomp141596_c0_seq5, MiLcomp141596_c0_seq7, MiLcomp141909_c0_seq1, MiLcomp141909_c0_seq2, MiLcomp142212_c0_seq1, MiLcomp142212_c0_seq2, MiLcomp142212_c0_seq3, MiLcomp2679_c0_seq1, MiLcomp30545_c0_seq1, MiLcomp86453_c0_seq2